Sphingolipid metabolism in Dendrobium catenatum

Class: Lipid metabolism. Proteins placed by automatic annotation (unreviewed entries).

Member: serine C-palmitoyltransferase (EC 2.3.1.50). Genes: MA16_Dca000060 (A0A2I0WSU2)
  L-serine + hexadecanoyl-CoA + H(+) = 3-oxosphinganine + CO2 + CoA [RHEA:14761]
Other members. Genes: MA16_Dca003596 (A0A2I0WFF8), MA16_Dca025416 (A0A2I0X0M7)
